EMBL GEMs Saccharomonospora cyanea NA 134: Lysine metabolism
Organism: Saccharomonospora cyanea NA 134
6 reactions and 4 genes.
The model file names no subsystems; reactions are grouped by the subsystem or pathway that their identifiers have in BiGG, VMH, KEGG or MetaCyc, so a group may be only a fragment of its pathway.

1. Lysine oxygenase, EC 1.13.12.2
   L-Lysine + O2 => CO2 + H+ + H2O + 5-Aminopentanamide  (cytosol)

2. APENTAMAH, EC 3.5.1.30
   H2O + 5-Aminopentanamide => 5-Aminopentanoate + Ammonia  (cytosol)

3. 5-aminopentanoate:2-oxoglutarate aminotransferase, EC 2.6.1.48
   2-Oxoglutarate + 5-Aminopentanoate <=> L-Glutamate + 5-Oxopentanoate  (cytosol)
   Genes: WP_005458846.1

4. Glutarate-semialdehyde:NAD+ oxidoreductase, EC 1.2.1.20
   H2O + Nicotinamide adenine dinucleotide + 5-Oxopentanoate => 2 H+ + Nicotinamide adenine dinucleotide - reduced + Glutarate  (cytosol)
   Genes: WP_005440412.1 or WP_005458845.1

5. Glutaryl-CoA synthetase, EC 6.2.1.6
   ATP + Coenzyme A + Glutarate => ADP + Phosphate + Glutaryl-CoA  (cytosol)

6. Glutaryl-CoA dehydrogenase (citosol), EC 1.3.99.7
   Flavin adenine dinucleotide oxidized + H+ + Glutaryl-CoA => Crotonoyl-CoA + CO2 + Flavin adenine dinucleotide reduced  (cytosol)
   Genes: WP_005454148.1

Genes: WP_005458846.1, WP_005454148.1, WP_005440412.1, WP_005458845.1